DTTP biosynthesis in Aspergillus eucalypticola CBS 122712

Class: Pyrimidine metabolism. Proteins placed by automatic annotation (unreviewed entries).

Member: thymidylate synthase (EC 2.1.1.45). Genes: BO83DRAFT_376922 (A0A317VX97)
  dUMP + (6R)-5,10-methylene-5,6,7,8-tetrahydrofolate = 7,8-dihydrofolate + dTMP [RHEA:12104]
